Peptidyl-diphthamide biosynthesis in Polarella glacialis

Class: Protein modification. Proteins placed by automatic annotation (unreviewed entries).

Member: 2-(3-amino-3-carboxypropyl)histidine synthase (EC 2.5.1.108). Genes: PGLA1383_LOCUS18656 (A0A813EPP4)
  L-histidyl-[translation elongation factor 2] + S-adenosyl-L-methionine = 2-[(3S)-amino-3-carboxypropyl]-L-histidyl-[translation elongation factor 2] + S-methyl-5'-thioadenosine + H(+) [RHEA:36783]
